Organism: Pseudomonas poae. Proteins placed by automatic annotation (unreviewed entries).

Member: 3-hydroxyisobutyrate dehydrogenase (EC 1.1.1.31). Genes: mmsB (CQZ99_28180, A0A2S9DZZ9)
  3-hydroxy-2-methylpropanoate + NAD(+) = 2-methyl-3-oxopropanoate + NADH + H(+) [RHEA:17681]

Pathway: L-valine degradation (amino-acid degradation) in Pseudomonas poae.
